IMP biosynthesis via de novo pathway in Penicillium solitum

Class: Purine metabolism. Proteins placed by automatic annotation (unreviewed entries).

Sub-pathway: 5-amino-1-(5-phospho-D-ribosyl)imidazole from N(2)-formyl-N(1)-(5-phospho-D-ribosyl)glycinamide
Step 1 of 2: phosphoribosylformylglycinamidine synthase (EC 6.3.5.3). Genes: PENSOL_c004G10436 (A0A1V6RI00)
  N(2)-formyl-N(1)-(5-phospho-beta-D-ribosyl)glycinamide + L-glutamine + ATP + H2O = 2-formamido-N(1)-(5-O-phospho-beta-D-ribosyl)acetamidine + L-glutamate + ADP + phosphate + H(+) [RHEA:17129]
Step 2 of 2: phosphoribosylformylglycinamidine cyclo-ligase (EC 6.3.3.1); phosphoribosylamine--glycine ligase (EC 6.3.4.13). Genes: PENSOL_c009G02772 (A0A1V6R9X9)
  2-formamido-N(1)-(5-O-phospho-beta-D-ribosyl)acetamidine + ATP = 5-amino-1-(5-phospho-beta-D-ribosyl)imidazole + ADP + phosphate + H(+) [RHEA:23032]
  5-phospho-beta-D-ribosylamine + glycine + ATP = N(1)-(5-phospho-beta-D-ribosyl)glycinamide + ADP + phosphate + H(+) [RHEA:17453]

Sub-pathway: 5-amino-1-(5-phospho-D-ribosyl)imidazole-4-carboxylate from 5-amino-1-(5-phospho-D-ribosyl)imidazole (carboxylase route)
Step 1 of 1: phosphoribosylaminoimidazole carboxylase (EC 4.1.1.21). Genes: PENSOL_c003G01598 (A0A1V6RKW3)
  5-amino-1-(5-phospho-D-ribosyl)imidazole-4-carboxylate + H(+) = 5-amino-1-(5-phospho-beta-D-ribosyl)imidazole + CO2 [RHEA:10792]

Sub-pathway: 5-amino-1-(5-phospho-D-ribosyl)imidazole-4-carboxamide from 5-amino-1-(5-phospho-D-ribosyl)imidazole-4-carboxylate
Step 2 of 2: adenylosuccinate lyase (EC 4.3.2.2). Genes: PENSOL_c034G03084 (A0A1V6QVG1)
  (2S)-2-[5-amino-1-(5-phospho-beta-D-ribosyl)imidazole-4-carboxamido]succinate = 5-amino-1-(5-phospho-beta-D-ribosyl)imidazole-4-carboxamide + fumarate [RHEA:23920]
  N(6)-(1,2-dicarboxyethyl)-AMP = fumarate + AMP [RHEA:16853]

Sub-pathway: IMP from 5-formamido-1-(5-phospho-D-ribosyl)imidazole-4-carboxamide
Step 1 of 1: IMP cyclohydrolase (EC 3.5.4.10); phosphoribosylaminoimidazolecarboxamide formyltransferase (EC 2.1.2.3). Genes: PENSOL_c022G06473 (A0A1V6R0X7)
  IMP + H2O = 5-formamido-1-(5-phospho-D-ribosyl)imidazole-4-carboxamide [RHEA:18445]
  (6R)-10-formyltetrahydrofolate + 5-amino-1-(5-phospho-beta-D-ribosyl)imidazole-4-carboxamide = 5-formamido-1-(5-phospho-D-ribosyl)imidazole-4-carboxamide + (6S)-5,6,7,8-tetrahydrofolate [RHEA:22192]

Sub-pathway: N(1)-(5-phospho-D-ribosyl)glycinamide from 5-phospho-alpha-D-ribose 1-diphosphate
Step 1 of 2: amidophosphoribosyltransferase (EC 2.4.2.14). Genes: PENSOL_c009G02927 (A0A1V6RB84)
  5-phospho-beta-D-ribosylamine + L-glutamate + diphosphate = 5-phospho-alpha-D-ribose 1-diphosphate + L-glutamine + H2O [RHEA:14905]

Not placed at a step:
Other members. Genes: PENSOL_c035G03511 (A0A1V6QV55)
